Organism: Oryza brachyantha
Source: MapMan bin assignment (PLAZA 5.0)

Genes assigned to this bin (1):
- OB03G38670

MapMan bin: Multi-process regulation > phosphatidylinositol and inositol phosphate system > biosynthesis > phosphatidylinositol kinase activities > phosphatidylinositol 4-kinase activities > phosphatidylinositol 4-kinase (PI4K-alpha)
Identifier: 27.5.1.4.2.1
Parent bin: Multi-process regulation > phosphatidylinositol and inositol phosphate system > biosynthesis > phosphatidylinositol kinase activities > phosphatidylinositol 4-kinase activities
